Cell cycle organisation > mitosis and meiosis > chromatin condensation > condensin II complex > component CAP-G2
Prasinoderma coloniale, MapMan bin assignment (PLAZA 5.0)

Identifier: 13.3.1.3.2
Parent bin: Cell cycle organisation > mitosis and meiosis > chromatin condensation > condensin II complex

Genes assigned to this bin (1):
- PRCOL_00006071
